A KEGG organism pathway
Organism: Myotis yumanensis (Yuma myotis) (Eukaryotes > Animals > Mammals > Chiroptera)
Derived from the reference map by orthology, which does not show that the pathway is active here.

Interactions and regulation (reference wiring, genes placed by orthology)
- Key: -> activation, -| inhibition, => induced expression, =| repressed expression, --- binding, -+- dissociation, ..> indirect effect, -/- lost interaction, ... state change.
- AMFR -> the complex of RPS27A group (RPS27A, UBB, UBC, 138998930 [RP-L40e], 138998938 [RP-L40e], 138998941 [RP-L40e], 138998950 [RP-L40e], 138998952 [RP-L40e], 139021131 [RP-L40e], 138992365 [RP-S27Ae], 139007596 [RP-S27Ae]) + MFN1 group (MFN1, MFN2, RHOT1, RHOT2, FKBP8, TOMM70) (ubiquitination)
- SMURF2/SMURF1 -> the complex of RPS27A group + MFN1 group (ubiquitination)
- TRAF2 -> the complex of RPS27A group + MFN1 group (ubiquitination)
- AMBRA1 -> PINK1
- PINK1 -> BCL2L1 (phosphorylation)
- BCL2L1 -| PGAM5
- the complex of PINK1 + TOMM40L/TOMM40 + TOMM70 + TOMM20/TOMM20L + 138993631 [TOM7] -> SIAH1/139015494 [SIAH1]; ARIH1; BECN1/BECN2/138999328 [BECN]
- the complex of PINK1 + TOMM40L/TOMM40 + TOMM70 + TOMM20/TOMM20L + 138993631 [TOM7] -> PRKN (phosphorylation)
- ARIH1 -> the complex of RPS27A group + MFN1 group (ubiquitination)
- SIAH1/139015494 [SIAH1] -> the complex of RPS27A group + MFN1 group (ubiquitination)
- PRKN -> the complex of RPS27A group + MFN1 group (ubiquitination)
- PRKN -| MFN2
- MUL1 -> the complex of RPS27A group + MFN1 group (ubiquitination)
- TBK1 -> SQSTM1; CALCOCO2; OPTN (phosphorylation)
- CALCOCO2 --- GABARAP group (GABARAP, GABARAPL2, GABARAPL1, MAP1LC3B, MAP1LC3A)
- SQSTM1 --- GABARAP group
- OPTN --- GABARAP group
- USP8 -> PRKN
- USP15 -| MFN1 group
- MFN1 group --- TAX1BP1; SQSTM1; CALCOCO2; OPTN; NBR1
- TAX1BP1 --- GABARAP group
- NBR1 --- GABARAP group
- USP30 -| MFN1 group
- ULK1 -> BNIP3; BNIP3L (phosphorylation)
- BNIP3L --- GABARAP group
- BNIP3 --- GABARAP group
- EIF2AK3 phosphorylates EIF2S1
- EIF2S1 -> ATF4
- ATF4 => PRKN
- HRAS group (HRAS, KRAS, NRAS, MRAS, RRAS, RRAS2) -> HIF1A (indirect effect)
- HIF1A => BNIP3; BNIP3L
- MAPK10/MAPK9/MAPK8 -> JUN (phosphorylation)
- E2F1 => BNIP3
- RELA =| BNIP3
- FKBP8 --- GABARAP group
- MUL1 --- GABARAP group
- SAMM50 --- GABARAP group
- PHB2 --- GABARAP group
- NLRX1 --- GABARAP group
- MTX1/MTX3/MTX2 --- GABARAP group
- SP1 => BNIP3L
- TP53 => BNIP3L
- RABGEF1 -> RAB5A/RAB5B/RAB5C
- the complex of MON1A/138997225 [MON1] + CCZ1 -> RAB7A/RAB7B
- PRKN -> MITF (indirect effect)
- FIS1 -> TBC1D15/TBC1D17
- TBC1D15/TBC1D17 -> RAB7A/RAB7B

Genes
- HRAS (139018599): (RefSeq) GTPase HRas isoform X1 [K02833]
- 138998930: ubiquitin-ribosomal protein eL40 fusion protein-like [K02927]
- 138998938: ubiquitin-ribosomal protein eL40 fusion protein-like [K02927]
- 138998941: ubiquitin-ribosomal protein eL40 fusion protein-like [K02927]
- 138998950: ubiquitin-ribosomal protein eL40 fusion protein-like [K02927]
- 138998952: ubiquitin-ribosomal protein eL40 fusion protein-like [K02927]
- 139021131: ubiquitin-ribosomal protein eL40 fusion protein-like [K02927]
- 138992365: ubiquitin-ribosomal protein eS31 fusion protein-like [K02977]
- 139007596: ubiquitin-ribosomal protein eS31 fusion protein-like [K02977]
- RPS27A (139019905): ubiquitin-ribosomal protein eS31 fusion protein [K02977]
- CSNK2A2 (138997212): casein kinase II subunit alpha [K03097; EC 2.7.11.1]
- CSNK2A1 (139013783): casein kinase II subunit alpha [K03097; EC 2.7.11.1]
- CSNK2B (139012706): casein kinase II subunit beta [K03115]
- TRAF2 (139020579): TNF receptor-associated factor 2 [K03173; EC 2.3.2.27]
- EIF2S1 (139012308): (RefSeq) eukaryotic translation initiation factor 2 subunit 1 [K03237]
- ATF4 (139007581): cyclic AMP-dependent transcription factor ATF-4 [K04374]
- MAPK10 (138993863): mitogen-activated protein kinase 8/9/10 (c-Jun N-terminal kinase) [K04440; EC 2.7.11.24]
- MAPK9 (139011301): mitogen-activated protein kinase 8/9/10 (c-Jun N-terminal kinase) [K04440; EC 2.7.11.24]
- MAPK8 (139022111): mitogen-activated protein kinase 8/9/10 (c-Jun N-terminal kinase) [K04440; EC 2.7.11.24]
- JUN (139003413): transcription factor AP-1 [K04448]
- TP53 (138994016): tumor protein p53 [K04451]
- SIAH1 (138996920): E3 ubiquitin-protein ligase SIAH1 [K04506; EC 2.3.2.27]
- 139015494: E3 ubiquitin-protein ligase SIAH1 [K04506; EC 2.3.2.27]
- PRKN (139012043): (RefSeq) E3 ubiquitin-protein ligase parkin isoform X1 [K04556; EC 2.3.2.31]
- BCL2L1 (139013791): Bcl-2-like 1 (apoptosis regulator Bcl-X) [K04570]
- SMURF2 (138995154): (RefSeq) E3 ubiquitin-protein ligase SMURF2 [K04678; EC 2.3.2.26]
- SMURF1 (139010518): (RefSeq) E3 ubiquitin-protein ligase SMURF1 isoform X1 [K04678; EC 2.3.2.26]
- SP1 (139007087): transcription factor Sp1 [K04684]
- RELA (139018756): transcription factor p65 [K04735]
- TBK1 (139006946): (RefSeq) serine\/threonine-protein kinase TBK1 [K05410; EC 2.7.11.10]
- PINK1 (139002952): (RefSeq) serine\/threonine-protein kinase PINK1, mitochondrial [K05688; EC 2.7.11.1]
- SRC (139013872): (RefSeq) proto-oncogene tyrosine-protein kinase Src isoform X1 [K05704; EC 2.7.10.2]
- MFN2 (139002880): (RefSeq) mitofusin-2 isoform X1 [K06030; EC 3.6.5.-]
- SAMM50 (139007644): outer membrane protein insertion porin family [K07277]
- KRAS (139007267): (RefSeq) GTPase KRas isoform X1 [K07827]
- NRAS (138995405): (RefSeq) GTPase NRas [K07828]
- RRAS (138999862): Ras-related protein R-Ras [K07829]
- RRAS2 (139019063): Ras-related protein R-Ras2 [K07830]
- MRAS (139022386): Ras-related protein M-Ras [K07831]
- RHOT1 (138994748): mitochondrial Rho GTPase 1 [K07870; EC 3.6.5.-]
- RHOT2 (139009229): mitochondrial Rho GTPase 2 [K07871; EC 3.6.5.-]
- RAB5A (139022324): (RefSeq) ras-related protein Rab-5A [K07887]
- RAB5B (139007049): (RefSeq) ras-related protein Rab-5B [K07888]
- RAB5C (138995081): (RefSeq) ras-related protein Rab-5C isoform X1 [K07889]
- RAB7A (139014063): (RefSeq) ras-related protein Rab-7a [K07897; EC 3.6.5.2]
- RAB7B (138995383): (RefSeq) ras-related protein Rab-7b [K07898]
- HIF1A (139012643): hypoxia-inducible factor 1 alpha [K08268]
- BECN1 (138994923): (RefSeq) beclin-1 isoform X1 [K08334]
- BECN2 (138999326): (RefSeq) beclin-2 [K08334]
- 138999328: beclin-2-like [K08334]
- GABARAP (138994899): (RefSeq) gamma-aminobutyric acid receptor-associated protein [K08341]
- GABARAPL2 (138997184): (RefSeq) gamma-aminobutyric acid receptor-associated protein-like 2 [K08341]
- GABARAPL1 (139007342): (RefSeq) gamma-aminobutyric acid receptor-associated protein-like 1 [K08341]
- UBB (138993762): ubiquitin B/C [K08770]
- UBC (138997962): ubiquitin B/C [K08770]
- EIF2AK3 (139003691): eukaryotic translation initiation factor 2-alpha kinase 3 [K08860; EC 2.7.11.1]
- FOXO3 (139012279): forkhead box protein O3 [K09408]
- MITF (138992300): microphthalmia-associated transcription factor [K09455]
- FKBP8 (139011143): FK506-binding protein 8 [K09574; EC 5.2.1.8]
- MAP1LC3B (138997030): (RefSeq) microtubule-associated proteins 1A\/1B light chain 3B [K10435]
- MAP1LC3A (139013827): (RefSeq) microtubule-associated proteins 1A\/1B light chain 3A [K10435]
- AMFR (138997366): E3 ubiquitin-protein ligase AMFR [K10636; EC 2.3.2.36]
- TOMM40L (138995606): mitochondrial import receptor subunit TOM40 [K11518]
- TOMM40 (139000139): mitochondrial import receptor subunit TOM40 [K11518]
- USP8 (139015321): (RefSeq) ubiquitin carboxyl-terminal hydrolase 8 isoform X1 [K11839; EC 3.4.19.12]
- USP30 (138998175): (RefSeq) ubiquitin carboxyl-terminal hydrolase 30 isoform X1 [K11851; EC 3.4.19.12]
- ARIH1 (139020834): ariadne-1 [K11968; EC 2.3.2.31]
- NLRX1 (139017589): NLR family member X1 [K12653]
- VCP (139021085): (RefSeq) transitional endoplasmic reticulum ATPase [K13525]
- SQSTM1 (139011296): (RefSeq) sequestosome-1 [K14381]
- BNIP3 (139021666): (RefSeq) BCL2\/adenovirus E1B 19 kDa protein-interacting protein 3 [K15464]
- BNIP3L (139011223): (RefSeq) BCL2\/adenovirus E1B 19 kDa protein-interacting protein 3-like isoform X1 [K15465]
- PGAM5 (138997997): serine/threonine-protein phosphatase PGAM5 [K15637; EC 3.1.3.16]
- MUL1 (139001652): E3 ubiquitin-protein ligase MUL1 [K15688; EC 2.3.2.27]
- PHB2 (139007380): prohibitin 2 [K17081]
- E2F1 (139013817): transcription factor E2F1 [K17454]
- TOMM70 (139003797): mitochondrial import receptor subunit TOM70 [K17768]
- TOMM20 (138999286): mitochondrial import receptor subunit TOM20 [K17770]
- TOMM20L (139012817): mitochondrial import receptor subunit TOM20 [K17770]
- 138993631: mitochondrial import receptor subunit TOM7 homolog [K17771]
- MTX1 (138996340): metaxin [K17776]
- MTX3 (139008712): metaxin [K17776]
- MTX2 (139015210): metaxin [K17776]
- ATG9A (139015030): (RefSeq) autophagy-related protein 9A isoform X1 [K17907]
- ATG9B (139016077): (RefSeq) autophagy-related protein 9B [K17907]
- FIS1 (139008931): mitochondrial fission 1 protein [K17969]
- AMBRA1 (139018909): (RefSeq) activating molecule in BECN1-regulated autophagy protein 1 isoform X1 [K17985]
- NBR1 (138994448): (RefSeq) next to BRCA1 gene 1 protein isoform X1 [K17987]
- TBC1D17 (139000055): (RefSeq) TBC1 domain family member 17 [K19945]
- OPTN (139019348): (RefSeq) optineurin isoform X1 [K19946]
- RABGEF1 (139008991): (RefSeq) rab5 GDP\/GTP exchange factor isoform X1 [K20131]
- TBC1D15 (139006898): (RefSeq) TBC1 domain family member 15 isoform X1 [K20168]
- MON1A (138992470): (RefSeq) vacuolar fusion protein MON1 homolog A [K20195]
- 138997225: vacuolar fusion protein MON1 homolog B isoform X1 [K20195]
- USP15 (139006958): (RefSeq) ubiquitin carboxyl-terminal hydrolase 15 isoform X1 [K21343; EC 3.4.19.12]
- TAX1BP1 (139016442): (RefSeq) tax1-binding protein 1 isoform X1 [K21347]
- CALCOCO2 (138994716): (RefSeq) calcium-binding and coiled-coil domain-containing protein 2 [K21348]
- MFN1 (139004084): mitofusin 1 [K21356; EC 3.6.5.-]
- ULK1 (138997758): (RefSeq) serine\/threonine-protein kinase ULK1 [K21357; EC 2.7.11.1]
- CCZ1 (139010191): (RefSeq) vacuolar fusion protein CCZ1 homolog isoform X1 [K27045]

This pathway is Mitophagy - animal - Myotis yumanensis (Yuma myotis).
KEGG pathway myum04137
Class: Cellular Processes > Transport and catabolism
